mitoYeastGEM (mitoYeast-GEM): Pentose and glucuronate interconversions
Organism: Saccharomyces cerevisiae S288C
15 reactions and 13 genes.

- D-glyceraldehyde + H+ + NADPH => glycerol + NADP(+) in the cytoplasm. alcohol dehydrogenase (glycerol, NADP) (EC 1.1.1.-, 1.1.1.21), encoded by YPR1 [YDR368W] or GRE3 [YHR104W].
- 2-methylbutanal + H+ + NADPH => 2-methylbutanol + NADP(+) in the cytoplasm. aldehyde dehydrogenase (2-methylbutanol, NADP) (EC 1.1.1.-, 1.1.1.2), encoded by ADH7 [YCR105W] or YPR1 [YDR368W] or ADH6 [YMR318C].
- H+ + NADPH + phenylacetaldehyde => 2-phenylethanol + NADP(+) in the cytoplasm. aldehyde dehydrogenase (2-phenylethanol, NADP) (EC 1.1.1.2), encoded by ADH7 [YCR105W] or ADH6 [YMR318C].
- 3-methylbutanal + H+ + NADPH => isoamylol + NADP(+) in the cytoplasm. aldehyde dehydrogenase (isoamyl alcohol, NADP) (EC 1.1.1.2), encoded by ADH7 [YCR105W] or ADH6 [YMR318C].
- H+ + isobutyraldehyde + NADPH => isobutanol + NADP(+) in the cytoplasm. aldehyde dehydrogenase (isobutyl alcohol, NADP) (EC 1.1.1.2), encoded by ADH7 [YCR105W] or ADH6 [YMR318C].
- H+ + L-arabinose + NADPH => L-arabinitol + NADP(+) in the cytoplasm. arabinose reductase (EC 1.1.1.-, 1.1.1.21), encoded by GRE3 [YHR104W].
- D-glucitol + NAD => D-fructose + H+ + NADH in the cytoplasm. D-sorbitol dehydrogenase (D-fructose producing) (EC 1.1.1.14), encoded by SOR2 [YDL246C] or SOR1 [YJR159W].
- H2O + pectin => D-galacturonate in the extracellular. endopolygalacturonase (EC 3.2.1.15), encoded by PGU1 [YJR153W].
- H+ + methylglyoxal + NADPH => (S)-lactaldehyde + NADP(+) in the cytoplasm. L-lactaldehyde:NADP+ 1-oxidoreductase (EC 1.1.1.-, 1.1.1.21, 1.1.1.265, 1.1.1.283), encoded by GRE3 [YHR104W] or GRE2 [YOL151W].
- L-glucitol + NAD => H+ + L-sorbose + NADH in the cytoplasm. L-sorbitol dehydrogenase (L-sorbose-producing) (EC 1.1.1.14), encoded by SOR1 [YJR159W].
- D-ribulose 5-phosphate <=> D-xylulose 5-phosphate in the cytoplasm. ribulose 5-phosphate 3-epimerase (EC 5.1.3.1), encoded by RPE1 [YJL121C].
- D-glucose 1-phosphate + H+ + UTP <=> diphosphate + UDP-D-glucose in the cytoplasm. UTP-glucose-1-phosphate uridylyltransferase (EC 2.7.7.9), encoded by YHL012W or UGP1 [YKL035W].
- D-xylose + H+ + NADPH => NADP(+) + xylitol in the cytoplasm. xylose reductase (EC 1.1.1.-, 1.1.1.21), encoded by GRE3 [YHR104W].
- NAD + xylitol => D-xylulose + H+ + NADH in the cytoplasm. xylitol dehydrogenase (D-xyulose-forming) (EC 1.1.1.9), encoded by XYL2 [YLR070C].
- ATP + D-xylulose => ADP + D-xylulose 5-phosphate + H+ in the cytoplasm. xylulokinase (EC 2.7.1.17), encoded by XKS1 [YGR194C].

Genes: YPR1, GRE3, ADH7, ADH6, SOR2, SOR1, PGU1, GRE2, RPE1, YHL012W, UGP1, XYL2, XKS1